Organism: Chenopodium quinoa
Source: MapMan bin assignment (PLAZA 5.0)

Poly(A)-specific ribonuclease (2):
- LOC110707011 (poly(A)-specific ribonuclease PARN-like)
- LOC110735515 (poly(A)-specific ribonuclease PARN-like)

CCR4-NOT complex (22):
AUR62004150, AUR62006487, AUR62006488, AUR62013711, AUR62017826, AUR62019347, AUR62027751, AUR62027752, LOC110681926, LOC110683586, LOC110688149, LOC110689191, LOC110692457, LOC110701595, LOC110704747, LOC110704818, LOC110712010, LOC110712112, LOC110729127, LOC110730152, LOC110739111, LOC110739113

MapMan bin: RNA processing > RNA surveillance > mRNA deadenylation-dependent decay > mRNA deadenylation
Identifier: 16.4.2.1
Parent bin: RNA processing > RNA surveillance > mRNA deadenylation-dependent decay
Child terms with annotated genes: RNA processing > RNA surveillance > mRNA deadenylation-dependent decay > mRNA deadenylation > poly(A)-specific ribonuclease (PARN) (2); RNA processing > RNA surveillance > mRNA deadenylation-dependent decay > mRNA deadenylation > CCR4-NOT complex (22)
